# Novobiocin biosynthesis - Mycetohabitans rhizoxinica
KEGG pathway brh00401
Organism: Mycetohabitans rhizoxinica (Prokaryotes > Bacteria > Betaproteobacteria > Mycetohabitans)
The steps and any description are KEGG's general ones. This genome's genes are matched to them by orthology.
Class: Metabolism > Biosynthesis of other secondary metabolites

[Reactions]
- L-Tyrosine <=> 3-(4-Hydroxyphenyl)pyruvate. L-Tyrosine + 2-Oxoglutarate <=> 3-(4-Hydroxyphenyl)pyruvate + L-Glutamate (R00734, EC 2.6.1.57, 2.6.1.9). Catalysed by histidinol-phosphate aminotransferase: RBRH_02292; aromatic-amino-acid transaminase: RBRH_00490, RBRH_02874.
- Prephenate => 3-(4-Hydroxyphenyl)pyruvate. Prephenate + NAD+ <=> 3-(4-Hydroxyphenyl)pyruvate + CO2 + NADH + H+ (R01728, EC 1.3.1.12). Catalysed by prephenate dehydrogenase: RBRH_01714.

[Compounds on the reference map, across all species]
L-Tyrosine; L-Proline; Prephenate; 3-(4-Hydroxyphenyl)pyruvate; Coumermycin A1; Novobiocin; Clorobiocin; 3-Dimethylallyl-4-hydroxyphenylpyruvate; 3-Dimethylallyl-4-hydroxymandelic acid; 3-Dimethylallyl-4-hydroxybenzoate; 3-Dimethylallyl-4-hydroxybenzaldehyde; 3-Dimethylallyl-beta-hydroxy-L-tyrosyl-[pcp]; L-Tyrosyl-[pcp]; beta-Hydroxy-L-tyrosyl-[pcp]; beta-Keto-L-tyrosyl-[pcp]; 2-Hydroxy-beta-keto-L-tyrosyl-[pcp]; 3-Amino-4,7-dihydroxycoumarin; 3-Amino-4,7-dihydroxy-8-chlorocoumarin; L-Prolyl-[pcp]; Chlorobiocic acid; Novclobiocin 105; Novclobiocin 104; Novobiocic acid; Demethyldecarbamoylnovobiocin; Decarbamoylnovobiocin; 3-Methylpyrrole-2,4-dicarboxylic acid; Coumermic acid; Coumermycin D; dTDP-5-dimethyl-L-lyxose; Pyrrole-2-carbonyl-[pcp]; 8-Demethylnovobiocic acid; 5-[[(4,7-Dihydroxy-2-oxo-2H-1-benzopyran-3-yl)amino]carbonyl]-4-methyl-1H-pyrrole-3-carboxylate

[Drugs]
- Coumermycin (USAN)

[Related pathways]
- Arginine and proline metabolism; Phenylalanine, tyrosine and tryptophan biosynthesis; Polyketide sugar unit biosynthesis
